Protoheme biosynthesis in Acinetobacter rudis CIP 110305

Class: Porphyrin-containing compound metabolism. Proteins placed by automatic annotation (unreviewed entries).

Sub-pathway: protoheme from protoporphyrin-IX
Step 1 of 1: protoporphyrin ferrochelatase (EC 4.98.1.1); coproporphyrin ferrochelatase (EC 4.99.1.9). Genes: hemH (F945_03295, S3NUE2)
  heme b + 2 H(+) = protoporphyrin IX + Fe(2+) [RHEA:22584]
  Fe-coproporphyrin III + 2 H(+) = coproporphyrin III + Fe(2+) [RHEA:49572]
